A KEGG organism pathway
Organism: Poeciliopsis prolifica (blackstripe livebearer) (Eukaryotes > Animals > Fishes > other Teleostei)
The steps and any description are KEGG's general ones. This genome's genes are matched to them by orthology.

## Reaction sequence 1 (genes listed for only part of it)
1) D-Glucose 1-phosphate => UDP-glucose. UTP + D-Glucose 1-phosphate <=> Diphosphate + UDP-glucose (R00289, EC 2.7.7.9). Catalysed by UTP--glucose-1-phosphate uridylyltransferase: ugp2b (129359577).
2) UDP-glucose => UDP-glucuronate. Reaction R00286. No gene is listed for this step.
3) UDP-glucuronate <=> beta-D-Glucuronoside. UDP-glucuronate + ROH <=> UDP + beta-D-Glucuronoside (R01383, EC 2.4.1.17). Catalysed by glucuronosyltransferase: 129355650, 129355653, 129357639, 129361004, 129361927, 129364111, 129364194, 129364334, 129364375, 129365771, 129365775, 129365776, 129366226, 129366227, 129366228, 129366814, 129368102, 129373505.
4) beta-D-Glucuronoside => D-Glucuronate. H2O + beta-D-Glucuronoside <=> D-Glucuronate + Alcohol (R01478, EC 3.2.1.31). Catalysed by beta-glucuronidase: gusb (129368614); klotho: kl (129373588).
5) D-Glucuronate <=> L-Gulonate. L-Gulonate + NADP+ <=> D-Glucuronate + NADPH + H+ (R01481, EC 1.1.1.2). Catalysed by alcohol dehydrogenase (NADP+): akr1a1a (129372036), akr1a1b (129379689).
6) L-Gulonate <=> L-Gulono-1,4-lactone. L-Gulono-1,4-lactone + H2O <=> L-Gulonate (R02933, EC 3.1.1.17). Catalysed by gluconolactonase: 129354716, 129354829.
7) L-Gulono-1,4-lactone => Ascorbate. Reaction R03184 then R00647 or R10053. No gene is listed for this step.

## Reaction sequence 2 (genes listed for only part of it)
1) myo-Inositol => D-Glucuronate. myo-Inositol + Oxygen <=> D-Glucuronate + H2O (R01184, EC 1.13.99.1). Catalysed by inositol oxygenase: miox (129364142).
2) D-Glucuronate <=> D-Glucuronate 1-phosphate. ATP + D-Glucuronate <=> ADP + D-Glucuronate 1-phosphate (R01476, EC 2.7.1.43). Catalysed by glucuronokinase: gkup (129369750).
3) D-Glucuronate 1-phosphate => UDP-glucuronate. Reaction R01381. No gene is listed for this step.

## Further reactions
L-Galactose => L-Galactono-1,4-lactone. L-Galactose + NAD+ <=> L-Galactono-1,4-lactone + NADH + H+ (R07675, EC 1.1.1.122). Catalysed by D-threo-aldose 1-dehydrogenase: hsd17b14 (129373747).
UDP-glucuronate => D-Glucuronate. UDP-glucuronate + H2O <=> UDP + D-Glucuronate (R08615, EC 2.4.1.17). Catalysed by glucuronosyltransferase: 129355650, 129355653, 129357639, 129361004, 129361927, 129364111, 129364194, 129364334, 129364375, 129365771, 129365775, 129365776, 129366226, 129366227, 129366228, 129366814, 129368102, 129373505.
D-Glucuronolactone <=> D-Glucarate. D-Glucuronolactone + NAD+ + 2 H2O <=> D-Glucarate + NADH + H+ (R02957, EC 1.2.1.3). Catalysed by aldehyde dehydrogenase (NAD+): 129353754, aldh16a1 (129363190), 129369842, aldh3a2b (129373648); aldehyde dehydrogenase family 9 member A1: aldh9a1b (129362015), aldh9a1a.1 (129379695); aldehyde dehydrogenase family 7 member A1: aldh7a1 (129373137).
2,5-Dioxopentanoate <=> 2-Oxoglutarate. 2,5-Dioxopentanoate + NADP+ + H2O <=> 2-Oxoglutarate + NADPH + H+ (R00264, EC 1.2.1.3). Catalysed by aldehyde dehydrogenase (NAD+): 129353754, aldh16a1, 129369842, aldh3a2b.

This pathway is Ascorbate and aldarate metabolism - Poeciliopsis prolifica (blackstripe livebearer).
KEGG pathway pprl00053
Class: Metabolism > Carbohydrate metabolism
